293424.4 (emmamglass/bacterialvaginosis_interactions): Aminobenzoate degradation
Organism: uncultured Gardnerella sp.
4 reactions and 3 genes.
The model file names no subsystems; reactions are grouped by the subsystem or pathway that their identifiers have in BiGG, VMH, KEGG or MetaCyc, so a group may be only a fragment of its pathway.
Identifiers like lagg:B0E33_10030 are KEGG genes, often of other species, which seem to stand in for this genome's matching genes.

- NADPH + Nitrobenzol + H+ ⇌ Nitrosobenzene + H2O + NADP in the cytosol. nitrosobenzene:NADP+ oxidoreductase (EC 1.7.1.-), encoded by ag:AAK26512.
- NADPH + H+ + Nitrosobenzene ⇌ N-Hydroxyarylamine + NADP in the cytosol. hydroxylaminobenzene:NADP+ oxidoreductase (EC 1.7.1.-), encoded by ag:AAK26512.
- Benzamide + H2O → Benzoate + NH3 in the cytosol. Acylamide aminohydrolase (EC 3.5.1.4), encoded by lagg:B0E33_10030.
- Vanillin + H2O + NAD ⇌ Vanillate + NADH + 2 H+ in the cytosol. vanillin:NAD oxidoreductase (EC 1.2.1.67), encoded by pstg:E8M01_18255.

Genes: ag:AAK26512, lagg:B0E33_10030, pstg:E8M01_18255